Organism: Mycolicibacterium tusciae. Proteins placed by automatic annotation (unreviewed entries).

Member: glucose-1-phosphate adenylyltransferase (EC 2.7.7.27). Genes: glgC (BST47_03845, A0A1X0JYD1)
  alpha-D-glucose 1-phosphate + ATP + H(+) = ADP-alpha-D-glucose + diphosphate [RHEA:12120]
Member: maltokinase (EC 2.7.1.175). Genes: BST47_21420 (A0A1X0JJD5)
  D-maltose + ATP = alpha-maltose 1-phosphate + ADP + H(+) [RHEA:31915]
Other members. Genes: glgB (BST47_10845, A0A1X0JRI1)

Pathway: glycogen biosynthesis (glycan biosynthesis) in Mycolicibacterium tusciae.
